Siroheme biosynthesis in Pleionea mediterranea

Class: Porphyrin-containing compound metabolism. Proteins placed by automatic annotation (unreviewed entries).

Sub-pathway: precorrin-2 from uroporphyrinogen III
Step 1 of 1: uroporphyrinogen-III C-methyltransferase (EC 2.1.1.107); precorrin-2 dehydrogenase (EC 1.3.1.76); sirohydrochlorin ferrochelatase (EC 4.99.1.4). Genes: cysG (C8D97_101102, A0A316FZX9)
  uroporphyrinogen III + 2 S-adenosyl-L-methionine = precorrin-2 + 2 S-adenosyl-L-homocysteine + H(+) [RHEA:32459]
  precorrin-2 + NAD(+) = sirohydrochlorin + NADH + 2 H(+) [RHEA:15613]
  siroheme + 2 H(+) = sirohydrochlorin + Fe(2+) [RHEA:24360]
